# MAPK signaling pathway - plant - Pistacia vera (pistachio)
KEGG pathway pvy04016
Organism: Pistacia vera (pistachio) (Eukaryotes > Plants > Eudicots > Sumac family)
Genes are placed on KEGG's reference pathway by orthology. The organism may not use every step.
Class: Environmental Information Processing > Signal transduction

Mitogen-activated protein kinase (MAPK) cascades, the evolutionarily conserved signaling modules in all eukaryotes, serve in transducing extracellular signals to the nucleus or cytoplasm for appropriate cellular responses, including cell division, differentiation, programmed cell death, and adaption to various stresses. In plant, several cascades are triggered by different biotic and abiotic stress stimuli such as pathogen infection, wounding, low temperature, drought, osmotic shock, high salinity, and reactive oxygen species. MAPK pathways also play pivotal roles in processes such as hormonal and developmental signaling. Multiple functional pathways initiated from distinct receptors often share the same kinase components while maintaining their signaling specificity. In contrast to those of animals and fungi, all the plant MAPK genes that have been reported belong to extracellular signal-regulated kinase (ERK) subfamily.

Interactions and regulation (reference wiring, genes placed by orthology):
* The complex of 116112734 [FLS2] group (116112734 [FLS2], 116137949 [FLS2], 116138166 [FLS2], 116138194 [FLS2], 116142593 [FLS2], 116142595 [FLS2]) + 116119655 [BAK1] indirectly activates 116131489 [MEKK1].
* 116131489 [MEKK1] activates 116113689 [MKK2] by phosphorylation.
* 116113689 [MKK2] activates 116107478 [MPK4]/116134314 [MPK4] by phosphorylation.
* 116107478 [MPK4]/116134314 [MPK4] activates 116110209 [MKS1]/116141740 [MKS1]/116143375 [MKS1] by phosphorylation.
* 116110209 [MKS1]/116141740 [MKS1]/116143375 [MKS1] activates 116105168 [WRKY33] group (116105168 [WRKY33], 116105234 [WRKY33], 116141467 [WRKY33], 116143427 [WRKY33]).
* The complex of 116131489 [MEKK1] + 116112734 [FLS2] group + 116119655 [BAK1] indirectly activates 116131489 [MEKK1].
* 116104934 [MKK4_5] group (116104934 [MKK4_5], 116115880 [MKK4_5], 116115885 [MKK4_5], 116146331 [MKK4_5]) activates 116131489 [MEKK1] and 116109979 [MPK3]/116131250 [MPK6] by phosphorylation.
* 116109979 [MPK3]/116131250 [MPK6] activates 116116428 [VIP1]/116116430 [VIP1] and 116107530 [ACS1_2_6]/116141384 [ACS1_2_6] by phosphorylation.
* 116109979 [MPK3]/116131250 [MPK6] indirectly activates 116141371 [WRKY22]/116107519 [WRKY29]/116107521 [WRKY29].
* 116116428 [VIP1]/116116430 [VIP1] induces expression of 116108247 [PR1] group (116108247 [PR1], 116114914 [PR1], 116117250 [PR1], 116119218 [PR1], 116127625 [PR1], 116145336 [PR1], 116145468 [PR1]).
* 116113657 [OXI1] indirectly activates 116109242 [ndk]/116124783 [ndk]/116135973 [ndk], 116109979 [MPK3]/116131250 [MPK6] and 116128570 [ANP1]/116135070 [ANP1].
* 116128570 [ANP1]/116135070 [ANP1] activates 116104934 [MKK4_5] group by phosphorylation.
* 116109242 [ndk]/116124783 [ndk]/116135973 [ndk] activates 116109979 [MPK3]/116131250 [MPK6] by phosphorylation.
* 116118945 [TMEM222]/116143276 [TMEM222] activates 116123016 [ETR] group (116123016 [ETR], 116129070 [ETR], 116129074 [ETR], 116133677 [ETR], 116134007 [ETR], 116144397 [ETR], 116146702 [ETR], 116146714 [ETR], 116146716 [ETR]).
* 116123016 [ETR] group activates 116119484 [CTR1]/116122647 [CTR1].
* 116119484 [CTR1]/116122647 [CTR1] indirectly inhibits 116123877 [EIN2].
* 116119484 [CTR1]/116122647 [CTR1] inhibits 116118841 [MKK9]/116126869 [MKK9]/116141020 [MKK9] by phosphorylation.
* 116118841 [MKK9]/116126869 [MKK9]/116141020 [MKK9] activates 116109979 [MPK3]/116131250 [MPK6] by phosphorylation.
* 116109979 [MPK3]/116131250 [MPK6] activates 116107789 [EIN3] group (116107789 [EIN3], 116107790 [EIN3], 116118738 [EIN3], 116141143 [EIN3], 116141146 [EIN3], 116144544 [EIN3]) by phosphorylation.
* 116107789 [EIN3] group induces expression of 116118059 [ERF1] group (116118059 [ERF1], 116125255 [ERF1], 116137607 [ERF1], 116144362 [ERF1], 116145911 [ERF1]).
* 116118059 [ERF1] group induces expression of 116134474 [CHIB] group (116134474 [CHIB], 116134478 [CHIB], 116134480 [CHIB], 116134481 [CHIB]).
* 116145295 [MKK3] activates 116127482 [MPK1_2]/116145669 [MPK7_14] by phosphorylation.
* 116127482 [MPK1_2]/116145669 [MPK7_14] indirectly induces expression of 116108247 [PR1] group.
* 116145295 [MKK3] activates 116131250 [MPK6] by phosphorylation.
* 116131250 [MPK6] inhibits 116106520 [MYC2]/116106538 [MYC2] by phosphorylation.
* 116106520 [MYC2]/116106538 [MYC2] represses expression of 116134474 [CHIB] group.
* 116133342 [XRN4] indirectly inhibits 116110575 [EBF1_2]/116130303 [EBF1_2]/116132308 [EBF1_2].
* 116110575 [EBF1_2]/116130303 [EBF1_2]/116132308 [EBF1_2] inhibits 116107789 [EIN3] group by ubiquitination.
* 116106197 [PYL] group (116106197 [PYL], 116106661 [PYL], 116115084 [PYL], 116115790 [PYL], 116118778 [PYL], 116121102 [PYL], 116129312 [PYL], 116138706 [PYL], 116140439 [PYL], 116140445 [PYL], 116143535 [PYL], 116143963 [PYL], 116143964 [PYL]) inhibits 116108536 [PP2C] group (116108536 [PP2C], 116109781 [PP2C], 116113672 [PP2C], 116113688 [PP2C], 116113750 [PP2C], 116113794 [PP2C], 116118787 [PP2C], 116118788 [PP2C], 116120128 [PP2C], 116132496 [PP2C], 116142463 [PP2C], 116144927 [PP2C]).
* 116108536 [PP2C] group inhibits 116117643 [SNRK2] group (116117643 [SNRK2], 116119470 [SNRK2], 116122224 [SNRK2], 116125390 [SNRK2], 116129810 [SNRK2], 116133083 [SNRK2], 116133499 [SNRK2], 116134081 [SNRK2], 116135138 [SNRK2], 116143312 [SNRK2]) by dephosphorylation.
* 116117643 [SNRK2] group indirectly activates 116115256 [MAPKKK17_18] group (116115256 [MAPKKK17_18], 116127503 [MAPKKK17_18], 116133396 [MAPKKK17_18], 116143201 [MAPKKK17_18], 116143203 [MAPKKK17_18]).
* 116115256 [MAPKKK17_18] group activates 116145295 [MKK3].
* 116113689 [MKK2] activates 116107478 [MPK4]/116134314 [MPK4]/116131250 [MPK6] by phosphorylation.
* 116109026 [CALM] group (116109026 [CALM], 116109027 [CALM], 116112171 [CALM], 116115780 [CALM], 116118557 [CALM], 116121956 [CALM], 116126378 [CALM], 116133486 [CALM], 116138444 [CALM]) activates 116117466 [MPK8].
* 116117466 [MPK8] indirectly represses expression of 116110003 [RBOH] group (116110003 [RBOH], 116111688 [RBOH], 116113537 [RBOH], 116123823 [RBOH]).
* 116110003 [RBOH] group indirectly induces expression of 116113657 [OXI1].
* 116145295 [MKK3] activates 116117466 [MPK8] by phosphorylation.

Genes:
* 116112734: putative receptor-like protein kinase At3g47110 [K13420; EC 2.7.11.1]
* 116137949: LRR receptor-like serine/threonine-protein kinase FLS2 [K13420; EC 2.7.11.1]
* 116138166: LRR receptor-like serine/threonine-protein kinase FLS2 [K13420; EC 2.7.11.1]
* 116138194: LRR receptor-like serine/threonine-protein kinase FLS2 [K13420; EC 2.7.11.1]
* 116142593: probable LRR receptor-like serine/threonine-protein kinase At3g47570 [K13420; EC 2.7.11.1]
* 116142595: LRR receptor-like serine/threonine-protein kinase GSO1 [K13420; EC 2.7.11.1]
* 116119655: BRASSINOSTEROID INSENSITIVE 1-associated receptor kinase 1-like [K13416; EC 2.7.10.1, 2.7.11.1]
* 116131489: mitogen-activated protein kinase kinase kinase 1 [K13414; EC 2.7.11.25]
* 116113689: mitogen-activated protein kinase kinase 2 [K20603; EC 2.7.12.2]
* 116107478: mitogen-activated protein kinase homolog MMK2-like [K20600; EC 2.7.11.24]
* 116134314: mitogen-activated protein kinase homolog MMK2 [K20600; EC 2.7.11.24]
* 116110209: nuclear speckle RNA-binding protein B-like [K20725]
* 116141740: protein MKS1 [K20725]
* 116143375: nuclear speckle RNA-binding protein B-like [K20725]
* 116105168: WRKY transcription factor WRKY24-like [K13424]
* 116105234: WRKY transcription factor WRKY24-like [K13424]
* 116141467: WRKY transcription factor WRKY24-like [K13424]
* 116143427: probable WRKY transcription factor 33 [K13424]
* 116104934: mitogen-activated protein kinase kinase 5-like [K13413; EC 2.7.12.2]
* 116115880: mitogen-activated protein kinase kinase 5-like [K13413; EC 2.7.12.2]
* 116115885: mitogen-activated protein kinase kinase 5-like [K13413; EC 2.7.12.2]
* 116146331: mitogen-activated protein kinase kinase 5-like [K13413; EC 2.7.12.2]
* 116109979: mitogen-activated protein kinase 3 [K20536; EC 2.7.11.24]
* 116131250: mitogen-activated protein kinase homolog MMK1 [K14512; EC 2.7.11.24]
* 116116428: transcription factor VIP1-like [K20557]
* 116116430: transcription factor VIP1-like [K20557]
* 116108247: pathogenesis-related protein 1-like [K13449]
* 116114914: basic form of pathogenesis-related protein 1-like [K13449]
* 116117250: basic form of pathogenesis-related protein 1-like [K13449]
* 116119218: pathogenesis-related protein 1-like [K13449]
* 116127625: pathogenesis-related protein 1-like [K13449]
* 116145336: LOW QUALITY PROTEIN: pathogenesis-related protein PR-1 type-like [K13449]
* 116145468: basic form of pathogenesis-related protein 1-like [K13449]
* 116141371: WRKY transcription factor 22-like [K13425]
* 116107519: WRKY transcription factor 22-like isoform X1 [K13426]
* 116107521: WRKY transcription factor 22-like isoform X1 [K13426]
* 116107530: 1-aminocyclopropane-1-carboxylate synthase [K20772; EC 4.4.1.14]
* 116141384: 1-aminocyclopropane-1-carboxylate synthase [K20772; EC 4.4.1.14]
* 116113657: serine/threonine-protein kinase OXI1-like [K20714; EC 2.7.11.1]
* 116109242: nucleoside diphosphate kinase 2, chloroplastic [K00940; EC 2.7.4.6]
* 116124783: nucleoside diphosphate kinase [K00940; EC 2.7.4.6]
* 116135973: nucleoside diphosphate kinase [K00940; EC 2.7.4.6]
* 116128570: mitogen-activated protein kinase kinase kinase ANP1-like isoform X1 [K20606; EC 2.7.11.25]
* 116135070: mitogen-activated protein kinase kinase kinase NPK1 [K20606; EC 2.7.11.25]
* 116145295: mitogen-activated protein kinase kinase 3 [K20607; EC 2.7.12.2]
* 116127482: mitogen-activated protein kinase homolog NTF3 [K20535; EC 2.7.11.24]
* 116145669: mitogen-activated protein kinase 7 [K20537; EC 2.7.11.24]
* 116123016: protein EIN4-like [K14509; EC 2.7.13.-]
* 116129070: protein EIN4-like [K14509; EC 2.7.13.-]
* 116129074: protein EIN4-like [K14509; EC 2.7.13.-]
* 116133677: ethylene receptor 2-like [K14509; EC 2.7.13.-]
* 116134007: ethylene receptor 2-like [K14509; EC 2.7.13.-]
* 116144397: ethylene receptor [K14509; EC 2.7.13.-]
* 116146702: ethylene response sensor 1-like [K14509; EC 2.7.13.-]
* 116146714: ethylene response sensor 1-like [K14509; EC 2.7.13.-]
* 116146716: ethylene response sensor 1-like [K14509; EC 2.7.13.-]
* 116119484: serine/threonine-protein kinase CTR1-like isoform X1 [K14510; EC 2.7.11.1]
* 116122647: serine/threonine-protein kinase CTR1-like isoform X1 [K14510; EC 2.7.11.1]
* 116118945: protein RTE1-HOMOLOG isoform X1 [K20726]
* 116143276: protein REVERSION-TO-ETHYLENE SENSITIVITY1 [K20726]
* 116114194: copper-transporting ATPase PAA1, chloroplastic isoform X1 [K17686; EC 7.2.2.8]
* 116114916: copper-transporting ATPase HMA4-like [K17686; EC 7.2.2.8]
* 116114945: copper-transporting ATPase HMA4-like [K17686; EC 7.2.2.8]
* 116135744: copper-transporting ATPase PAA2, chloroplastic isoform X1 [K17686; EC 7.2.2.8]
* 116136887: probable copper-transporting ATPase HMA5 [K17686; EC 7.2.2.8]
* 116136937: copper-transporting ATPase RAN1 [K17686; EC 7.2.2.8]
* 116137063: probable copper-transporting ATPase HMA5 [K17686; EC 7.2.2.8]
* 116118841: mitogen-activated protein kinase kinase 9-like [K20604; EC 2.7.12.2]
* 116126869: mitogen-activated protein kinase kinase 9-like [K20604; EC 2.7.12.2]
* 116141020: mitogen-activated protein kinase kinase 9-like [K20604; EC 2.7.12.2]
* 116107789: LOW QUALITY PROTEIN: putative ETHYLENE INSENSITIVE 3-like 4 protein [K14514]
* 116107790: putative ETHYLENE INSENSITIVE 3-like 4 protein [K14514]
* 116118738: ETHYLENE INSENSITIVE 3-like 1 protein isoform X1 [K14514]
* 116141143: ETHYLENE INSENSITIVE 3-like 3 protein [K14514]
* 116141146: ETHYLENE INSENSITIVE 3-like 3 protein [K14514]
* 116144544: protein ETHYLENE INSENSITIVE 3-like [K14514]
* 116123877: ethylene-insensitive protein 2 isoform X1 [K14513]
* 116110575: EIN3-binding F-box protein 1-like [K14515]
* 116130303: EIN3-binding F-box protein 1-like [K14515]
* 116132308: EIN3-binding F-box protein 1-like [K14515]
* 116133342: LOW QUALITY PROTEIN: 5'-3' exoribonuclease 4 [K20553; EC 3.1.13.-]
* 116118059: ethylene-responsive transcription factor 1B-like [K14516]
* 116125255: ethylene-response factor C3-like [K14516]
* 116137607: ethylene-responsive transcription factor 1B-like [K14516]
* 116144362: ethylene-response factor C3-like [K14516]
* 116145911: ethylene-response factor C3-like [K14516]
* 116134474: basic endochitinase-like [K20547; EC 3.2.1.14]
* 116134478: basic endochitinase-like [K20547; EC 3.2.1.14]
* 116134480: basic endochitinase-like [K20547; EC 3.2.1.14]
* 116134481: basic endochitinase-like [K20547; EC 3.2.1.14]
* 116106520: transcription factor MYC2-like [K13422]
* 116106538: transcription factor MYC2-like [K13422]
* 116106197: abscisic acid receptor PYL4-like [K14496]
* 116106661: abscisic acid receptor PYR1-like [K14496]
* 116115084: abscisic acid receptor PYL8 [K14496]
* 116115790: abscisic acid receptor PYL3-like [K14496]
* 116118778: abscisic acid receptor PYR1-like [K14496]
* 116121102: abscisic acid receptor PYL9 [K14496]
* 116129312: abscisic acid receptor PYL8-like [K14496]
* 116138706: abscisic acid receptor PYL4-like [K14496]
* 116140439: abscisic acid receptor PYL12-like [K14496]
* 116140445: abscisic acid receptor PYL11-like [K14496]
* 116143535: abscisic acid receptor PYL4-like [K14496]
* 116143963: abscisic acid receptor PYL2-like [K14496]
* 116143964: abscisic acid receptor PYL2-like [K14496]
* 116108536: probable protein phosphatase 2C 6 [K14497; EC 3.1.3.16]
* 116109781: protein phosphatase 2C 16 [K14497; EC 3.1.3.16]
* 116113672: protein phosphatase 2C 77-like [K14497; EC 3.1.3.16]
* 116113688: protein phosphatase 2C 77-like [K14497; EC 3.1.3.16]
* 116113750: probable protein phosphatase 2C 6 isoform X1 [K14497; EC 3.1.3.16]
* 116113794: protein phosphatase 2C 51-like [K14497; EC 3.1.3.16]
* 116118787: probable protein phosphatase 2C 75 [K14497; EC 3.1.3.16]
* 116118788: probable protein phosphatase 2C 75 [K14497; EC 3.1.3.16]
* 116120128: probable protein phosphatase 2C 75 [K14497; EC 3.1.3.16]
* 116132496: protein phosphatase 2C 37 [K14497; EC 3.1.3.16]
* 116142463: protein phosphatase 2C 53-like [K14497; EC 3.1.3.16]
* 116144927: probable protein phosphatase 2C 24 [K14497; EC 3.1.3.16]
* 116117643: serine/threonine-protein kinase SAPK1-like [K14498; EC 2.7.11.1]
* 116119470: LOW QUALITY PROTEIN: serine/threonine-protein kinase SAPK1-like [K14498; EC 2.7.11.1]
* 116122224: serine/threonine-protein kinase SAPK2-like [K14498; EC 2.7.11.1]
* 116125390: CBL-interacting protein kinase 18-like isoform X1 [K14498; EC 2.7.11.1]
* 116129810: serine/threonine-protein kinase SRK2A-like [K14498; EC 2.7.11.1]
* 116133083: serine/threonine-protein kinase SAPK3-like [K14498; EC 2.7.11.1]
* 116133499: serine/threonine-protein kinase SRK2A [K14498; EC 2.7.11.1]
* 116134081: LOW QUALITY PROTEIN: serine/threonine-protein kinase SAPK10 [K14498; EC 2.7.11.1]
* 116135138: serine/threonine-protein kinase SRK2A-like [K14498; EC 2.7.11.1]
* 116143312: serine/threonine-protein kinase SRK2E [K14498; EC 2.7.11.1]
* 116115256: mitogen-activated protein kinase kinase kinase 17-like [K20716]
* 116127503: mitogen-activated protein kinase kinase kinase 18-like [K20716]
* 116133396: mitogen-activated protein kinase kinase kinase 18-like [K20716]
* 116143201: mitogen-activated protein kinase kinase kinase 18-like [K20716]
* 116143203: mitogen-activated protein kinase kinase kinase 18-like [K20716]
* 116112642: catalase isozyme 1-like isoform X1 [K03781; EC 1.11.1.6]
* 116112643: catalase isozyme 1 [K03781; EC 1.11.1.6]
* 116117466: mitogen-activated protein kinase 9-like isoform X1 [K20538; EC 2.7.11.24]
* 116109026: calmodulin-7 [K02183]
* 116109027: calmodulin-7 [K02183]
* 116112171: probable calcium-binding protein CML45 [K02183]
* 116115780: calcium-binding protein CP1 [K02183]
* 116118557: calmodulin-7 [K02183]
* 116121956: calmodulin-like [K02183]
* 116126378: probable calcium-binding protein CML45 [K02183]
* 116133486: probable calcium-binding protein CML47 [K02183]
* 116138444: calmodulin [K02183]
* 116110003: LOW QUALITY PROTEIN: respiratory burst oxidase homolog protein C-like [K13447; EC 1.6.3.-, 1.11.1.-]
* 116111688: respiratory burst oxidase homolog protein A-like [K13447; EC 1.6.3.-, 1.11.1.-]
* 116113537: respiratory burst oxidase homolog protein A-like [K13447; EC 1.6.3.-, 1.11.1.-]
* 116123823: respiratory burst oxidase homolog protein D-like [K13447; EC 1.6.3.-, 1.11.1.-]
* 116127850: respiratory burst oxidase homolog protein
* 116131233: respiratory burst oxidase homolog protein
* 116135743: respiratory burst oxidase homolog protein
